Organism: Quiscalus mexicanus. Proteins placed by automatic annotation (unreviewed entries).

Member: molybdopterin molybdotransferase (EC 2.10.1.1); molybdopterin adenylyltransferase (EC 2.7.7.75). Genes: Gphn (QUIMEX_R10776, A0A7L2F351)
  adenylyl-molybdopterin + molybdate = Mo-molybdopterin + AMP + H(+) [RHEA:35047]
  molybdopterin + ATP + H(+) = adenylyl-molybdopterin + diphosphate [RHEA:31331]
Other members. Genes: Mocs1_0 (QUIMEX_R13552, A0A7L2F9A9), Mocs2_1 (QUIMEX_R15180, A0A7L2FDX9)

Pathway: molybdopterin biosynthesis (cofactor biosynthesis) in Quiscalus mexicanus.
